One subsystem of EMBL GEMs Bacillus daliensis CGMCC 1 10369, a genome-scale metabolic model of Bacillus daliensis CGMCC 1 10369: 4 reactions and 7 genes.
The model file names no subsystems; reactions are grouped by the subsystem or pathway that their identifiers have in BiGG, VMH, KEGG or MetaCyc, so a group may be only a fragment of its pathway.

- Butanoyl-CoA <-> Isobutyryl-CoA in the cytosol. Isobutyryl-CoA mutase (EC 5.4.99.13), encoded by WP_090840648.1 and WP_090840651.1.
- Myo-Inositol + Nicotinamide adenine dinucleotide -> H+ + Nicotinamide adenine dinucleotide - reduced + 2-Inosose in the cytosol. Inositol 2-dehydrogenase (EC 1.1.1.18), encoded by WP_090842817.1 or WP_090843681.1.
- Acetoacetate + Succinyl-CoA -> Acetoacetyl-CoA + Succinate in the cytosol. 3-oxoacid CoA-transferase (Succinyl-CoA: acetoacetate) (EC 2.8.3.5), encoded by WP_090843590.1 or WP_090843591.1 or (WP_090843590.1 and WP_090843591.1).
- ATP + Phosphate + Pyruvate -> AMP + H+ + Phosphoenolpyruvate + Diphosphate in the cytosol. Pyruvate,phosphate dikinase. (EC 2.7.9.1), encoded by WP_090844478.1.

Subsystem: Central Metabolism